# Lipid metabolism > phytosterol biosynthesis > phytosterol C4-demethylation complex

Organism: Tarenaya hassleriana
Source: MapMan bin assignment (PLAZA 5.0)

Lipid metabolism > phytosterol biosynthesis > phytosterol C4-demethylation complex > methylsterol monooxygenase component SMO1 (2):
THA.LOC104813000 THA.LOC104813925

Lipid metabolism > phytosterol biosynthesis > phytosterol C4-demethylation complex > methylsterol monooxygenase component SMO2 (2):
THA.LOC104815774 THA.LOC104826306

Lipid metabolism > phytosterol biosynthesis > phytosterol C4-demethylation complex > 3-beta hydroxysteroid dehydrogenase component CSD (5):
THA.LOC104819910, THA.LOC104819911, THA.LOC104803571, THA.LOC104804450, THA.LOC104802316

Lipid metabolism > phytosterol biosynthesis > phytosterol C4-demethylation complex > sterone ketoreductase component SKR (2):
THA.LOC104805760, THA.LOC104827269

Lipid metabolism > phytosterol biosynthesis > phytosterol C4-demethylation complex > scaffold protein component ERG28 (1):
- THA.LOC104816778

Identifier: 5.5.2
Parent bin: Lipid metabolism > phytosterol biosynthesis
Child terms with annotated genes: Lipid metabolism > phytosterol biosynthesis > phytosterol C4-demethylation complex > methylsterol monooxygenase component SMO1 (2); Lipid metabolism > phytosterol biosynthesis > phytosterol C4-demethylation complex > methylsterol monooxygenase component SMO2 (2); Lipid metabolism > phytosterol biosynthesis > phytosterol C4-demethylation complex > 3-beta hydroxysteroid dehydrogenase component CSD (5); Lipid metabolism > phytosterol biosynthesis > phytosterol C4-demethylation complex > sterone ketoreductase component SKR (2); Lipid metabolism > phytosterol biosynthesis > phytosterol C4-demethylation complex > scaffold protein component ERG28 (1)
